A KEGG organism pathway
Organism: Stenotrophomonas pavanii (Prokaryotes > Bacteria > other Gammaproteobacteria > Stenotrophomonas)
The steps and any description are KEGG's general ones. This genome's genes are matched to them by orthology.
Only part of this genome's gene assignments is listed here.

Genes
rpoA (STNY_R08440): DNA-directed RNA polymerase subunit alpha [K03040; EC 2.7.7.6]
rpoB (STNY_R08130): DNA-directed RNA polymerase subunit beta [K03043; EC 2.7.7.6]
rpoC (STNY_R08140): DNA-directed RNA polymerase subunit beta' [K03046; EC 2.7.7.6]
rpoZ (STNY_R34720): DNA-directed RNA polymerase subunit omega [K03060; EC 2.7.7.6]

This pathway is RNA polymerase - Stenotrophomonas pavanii.
KEGG pathway spaq03020
Class: Genetic Information Processing > Transcription
